Pathway: Citrate cycle (TCA cycle) - Acinetobacter pseudolwoffii XMC5X702
KEGG pathway apse00020
Organism: Acinetobacter pseudolwoffii XMC5X702 (Prokaryotes > Bacteria > other Gammaproteobacteria > Moraxellales)
Projected from a reference pathway through KEGG orthologs, so not all of it need apply to this organism.
Only part of this genome's gene assignments is listed here.
Class: Metabolism > Carbohydrate metabolism

The citrate cycle (TCA cycle, Krebs cycle) is an important aerobic pathway for the final steps of the oxidation of carbohydrates and fatty acids. The cycle starts with acetyl-CoA, the activated form of acetate, derived from glycolysis and pyruvate oxidation for carbohydrates and from beta oxidation of fatty acids. The two-carbon acetyl group in acetyl-CoA is transferred to the four-carbon compound of oxaloacetate to form the six-carbon compound of citrate. In a series of reactions two carbons in citrate are oxidized to CO2 and the reaction pathway supplies NADH for use in the oxidative phosphorylation and other metabolic processes. The pathway also supplies important precursor metabolites including 2-oxoglutarate. At the end of the cycle the remaining four-carbon part is transformed back to oxaloacetate. According to the genome sequence data, many organisms seem to lack genes for the full cycle, but contain genes for specific segments.

## Citrate cycle, second carbon oxidation, 2-oxoglutarate => oxaloacetate (module M00011, complete in this genome)
Step 1: 2-Oxoglutarate + Enzyme N6-(lipoyl)lysine => [Dihydrolipoyllysine-residue succinyltransferase] S-succinyldihydrolipoyllysine. Reaction R00621 then R03316 or R01700.
Step 2: [Dihydrolipoyllysine-residue succinyltransferase] S-succinyldihydrolipoyllysine <=> Succinyl-CoA + Enzyme N6-(dihydrolipoyl)lysine. Succinyl-CoA + Enzyme N6-(dihydrolipoyl)lysine <=> CoA + [Dihydrolipoyllysine-residue succinyltransferase] S-succinyldihydrolipoyllysine (R02570, EC 2.3.1.61). Catalysed by 2-oxoglutarate dehydrogenase E2 component (dihydrolipoamide succinyltransferase): odhB (LDO52_10145).
Step 3: Enzyme N6-(dihydrolipoyl)lysine <=> Enzyme N6-(lipoyl)lysine. Enzyme N6-(dihydrolipoyl)lysine + NAD+ <=> Enzyme N6-(lipoyl)lysine + NADH + H+ (R07618, EC 1.8.1.4). Catalysed by dihydrolipoyl dehydrogenase: lpdA (LDO52_10140).
Step 4: Succinyl-CoA <=> Succinate. ATP + Succinate + CoA <=> ADP + Orthophosphate + Succinyl-CoA (R00405, EC 6.2.1.5). Catalysed by succinyl-CoA synthetase alpha subunit: sucD (LDO52_10130); succinyl-CoA synthetase beta subunit: sucC (LDO52_10135).
Step 5: Succinate <=> Fumarate. Reaction R02164.
Step 6: Fumarate <=> (S)-Malate. (S)-Malate <=> Fumarate + H2O (R01082, EC 4.2.1.2). Catalysed by fumarate hydratase, class II: fumC (LDO52_07715).
Step 7: (S)-Malate => Oxaloacetate. Reaction R00342 or R00361.

## Further reactions
Pyruvate + Thiamin diphosphate => 2-(alpha-Hydroxyethyl)thiamine diphosphate. Pyruvate + Thiamin diphosphate <=> 2-(alpha-Hydroxyethyl)thiamine diphosphate + CO2 (R00014, EC 1.2.4.1). Catalysed by pyruvate dehydrogenase E1 component: aceE (LDO52_13600).
2-(alpha-Hydroxyethyl)thiamine diphosphate + Enzyme N6-(lipoyl)lysine <=> [Dihydrolipoyllysine-residue acetyltransferase] S-acetyldihydrolipoyllysine + Thiamin diphosphate (R03270, EC 1.2.4.1). Catalysed by pyruvate dehydrogenase E1 component: aceE.

## Modules complete in this genome
Citrate cycle, second carbon oxidation, 2-oxoglutarate => oxaloacetate (M00011)
